Pathway: Proteasome - Bubalus kerabau (carabao)
KEGG pathway bke03050
Organism: Bubalus kerabau (carabao) (Eukaryotes > Animals > Mammals > Artiodactyla)
Genes are placed on KEGG's reference pathway by orthology. The organism may not use every step.
Only part of this genome's gene assignments is listed here.
Class: Genetic Information Processing > Folding, sorting and degradation

Genes:
  PSMA1 (129628917): 20S proteasome subunit alpha 6 [K02725; EC 3.4.25.1]
  129620720: 20S proteasome subunit alpha 2 [K02726; EC 3.4.25.1]
  PSMA2 (129659406): 20S proteasome subunit alpha 2 [K02726; EC 3.4.25.1]
  PSMA3 (129621596): 20S proteasome subunit alpha 7 [K02727; EC 3.4.25.1]
  PSMA4 (129633682): 20S proteasome subunit alpha 3 [K02728; EC 3.4.25.1]
  129628321: 20S proteasome subunit alpha 5 [K02729; EC 3.4.25.1]
  PSMA5 (129655013): 20S proteasome subunit alpha 5 [K02729; EC 3.4.25.1]
  129627202: 20S proteasome subunit alpha 1 [K02730; EC 3.4.25.1]
  PSMA6 (129633644): 20S proteasome subunit alpha 1 [K02730; EC 3.4.25.1]
  PSMA7 (129625755): 20S proteasome subunit alpha 4 [K02731; EC 3.4.25.1]
  PSMA8 (129636249): 20S proteasome subunit alpha 4 [K02731; EC 3.4.25.1]
  PSMB1 (129620263): 20S proteasome subunit beta 6 [K02732; EC 3.4.25.1]
  PSMB10 (129632497): proteasome subunit beta type-10 isoform X1 [K02733; EC 3.4.25.1]
  PSMB2 (129655704): 20S proteasome subunit beta 4 [K02734; EC 3.4.25.1]
  PSMB3 (129649058): 20S proteasome subunit beta 3 [K02735; EC 3.4.25.1]
  PSMB4 (129654743): 20S proteasome subunit beta 7 [K02736; EC 3.4.25.1]
  PSMB5 (129621068): 20S proteasome subunit beta 5 [K02737; EC 3.4.25.1]
  129642122: 20S proteasome subunit beta 1 [K02738; EC 3.4.25.1]
  PSMB6 (129651333): 20S proteasome subunit beta 1 [K02738; EC 3.4.25.1]
  PSMB7 (129623537): 20S proteasome subunit beta 2 [K02739; EC 3.4.25.1]
  PSMB8 (129646067): 20S proteasome subunit beta 8 [K02740; EC 3.4.25.1]
  PSMD2 (129643790): 26S proteasome regulatory subunit N1 [K03028]
  PSMD4 (129654750): 26S proteasome regulatory subunit N10 [K03029]
  PSMD8 (129632568): 26S proteasome regulatory subunit N12 [K03031]
  PSMD1 (129646861): 26S proteasome regulatory subunit N2 [K03032]
  PSMD3 (129649028): 26S proteasome regulatory subunit N3 [K03033]
  PSMD12 (129648809): 26S proteasome regulatory subunit N5 [K03035]
  PSMD11 (129649618): 26S proteasome regulatory subunit N6 [K03036]
  PSMD6 (129635555): 26S proteasome regulatory subunit N7 [K03037]
  PSMD7 (129632406): 26S proteasome regulatory subunit N8 [K03038]
  PSMD13 (129652157): 26S proteasome regulatory subunit N9 [K03039]
  PSMC2 (129659098): 26S proteasome regulatory subunit T1 [K03061]
  PSMC1 (129621910): 26S proteasome regulatory subunit T2 [K03062]
  PSMC6 (129620891): 26S proteasome regulatory subunit T4 [K03064]
  PSMC3 (129627656): 26S proteasome regulatory subunit T5 [K03065]
  IFNG (129641652): interferon gamma [K04687]
  ADRM1 (129625749): 26S proteasome regulatory subunit N13 [K06691]
  PSME1 (129621042): proteasome activator subunit 1 (PA28 alpha) [K06696]
  PSME3 (129648953): proteasome activator subunit 3 (PA28 gamma) [K06698]
  129656601: proteasome activator subunit 3 (PA28 gamma) [K06698]
  PSME4 (129623068): proteasome activator subunit 4 [K06699]
  PSMF1 (129625808): proteasome inhibitor subunit 1 (PI31) [K06700]
  PSMB11 (129620433): 20S proteasome subunit beta 11 [K11598; EC 3.4.25.1]
  POMP (129624477): proteasome maturation protein [K11599]
